Organism: Devosia riboflavina. Proteins placed by automatic annotation (unreviewed entries).

Member: glucose-6-phosphate isomerase (EC 5.3.1.9). Genes: pgi (JP75_12250, A0A087M1L4)
  alpha-D-glucose 6-phosphate = beta-D-fructose 6-phosphate [RHEA:11816]
Member: triose-phosphate isomerase (EC 5.3.1.1). Genes: tpiA (JP75_24960, A0A087LTZ4)
  D-glyceraldehyde 3-phosphate = dihydroxyacetone phosphate [RHEA:18585]
Member: phosphoenolpyruvate carboxykinase (ATP) (EC 4.1.1.49). Genes: pckA (JP75_03780, A0A087M5F0)
  oxaloacetate + ATP = phosphoenolpyruvate + ADP + CO2 [RHEA:18617]
Member: pyruvate carboxylase (EC 6.4.1.1). Genes: JP75_17525 (A0A087LZ59)
  hydrogencarbonate + pyruvate + ATP = oxaloacetate + ADP + phosphate + H(+) [RHEA:20844]

Pathway: gluconeogenesis (carbohydrate biosynthesis) in Devosia riboflavina.
